A KEGG organism pathway
Organism: Achromobacter seleniivolatilans (Prokaryotes > Bacteria > Betaproteobacteria > Achromobacter)
Projected from a reference pathway through KEGG orthologs, so not all of it need apply to this organism.

## Genes
- RAS12_01210: glycosyltransferase WbuB [K03208]
- RAS12_01215: putative colanic acid biosynthesis acetyltransferase [K03818; EC 2.3.1.-]
- RAS12_14635: MBOAT family O-acyltransferase [K19294]
- RAS12_14625: twin-arginine translocation pathway signal [K19295]
- RAS12_14630: cell division protein FtsQ [K19295]
- epsC (RAS12_01300): serine O-acetyltransferase EpsC [K00640; EC 2.3.1.30]
- epsC (RAS12_07285): serine O-acetyltransferase EpsC [K00640; EC 2.3.1.30]

This pathway is Exopolysaccharide biosynthesis - Achromobacter seleniivolatilans.
KEGG pathway asel00543
Class: Metabolism > Glycan biosynthesis and metabolism

Extracellular polysaccharides or exopolysaccharides (EPS) are diverse macromolecules synthesized by microorganisms and secreted into the surrounding environment. Major parts of biofilms for bacterial communities are formed by exopolysaccharides, such as colonic acid, alginate, Psl polysaccharide, poly-N-acetyl-glucosamine and vibrio polysaccharide. Other examples of EPSs include amylovoran and stewartan in plant-pathogenic bacteria, as well as industrially used xanthan.
